Cell wall organisation > lignin > monolignol biosynthesis > Cyt-P450 hydroxylase electron supply
Actinidia chinensis, MapMan bin assignment (PLAZA 5.0)

Identifier: 21.6.1.10
Parent bin: Cell wall organisation > lignin > monolignol biosynthesis
Child terms with annotated genes: Cell wall organisation > lignin > monolignol biosynthesis > Cyt-P450 hydroxylase electron supply > NADPH:cytochrome P450 reductase (CPR) (2)

Cell wall organisation > lignin > monolignol biosynthesis > Cyt-P450 hydroxylase electron supply > NADPH:cytochrome P450 reductase (CPR) (2):
Actinidia19831, Actinidia19245
